Trehalose degradation II

Organism: Setaria viridis
Source: Plant Reactome R-SVI-1119601; GO: trehalose catabolic process (GO:0005993)

Inferred computationally, by protein orthology, from the curated rice pathway; names of forms and residue numbers follow that pathway's proteins.

Part of: Carbohydrate metabolism

Steps in order:

1. alpha,alpha-trehalase
H2O + alpha,alpha'-trehalose => 2 beta-D-glucose
Compartment: cytosol
Catalysed by: LOC117840523, alpha,alpha-trehalase activity (EC 3.2.1.28)
Where:
  beta-D-glucose = D-glucopyranose
Next: step 2

2. Glucokinase
beta-D-glucose + ATP => beta-D-glucose-6-phosphate + ADP + H+
Compartment: cytosol
Catalysed by: Mannokinase, glucokinase activity (EC 2.7.1.2)
Where:
  Mannokinase = any of LOC117857862, LOC117850897

Genes (3): LOC117840523, LOC117850897, LOC117857862